A KEGG organism pathway
Organism: Rhodospirillum rubrum ATCC 11170 (Prokaryotes > Bacteria > Alphaproteobacteria > Rhodospirillum)
Projected from a reference pathway through KEGG orthologs, so not all of it need apply to this organism.

Reactions
Benzoyl phosphate => Benzoate. Benzoyl phosphate + H2O <=> Benzoate + Orthophosphate (R01421, EC 3.6.1.7). Catalysed by acylphosphatase: Rru_A2654.
Phenol => 4-Hydroxybenzoate. 4-Hydroxybenzoate <=> Phenol + CO2 (R01238, EC 4.1.1.61). Catalysed by flavin prenyltransferase: Rru_A2053.
Crotonoyl-CoA => (S)-3-Hydroxybutanoyl-CoA. (S)-3-Hydroxybutanoyl-CoA <=> Crotonoyl-CoA + H2O (R03026, EC 4.2.1.17). Catalysed by enoyl-CoA hydratase: Rru_A3801.
Benzamide => Benzoate. Benzamide + H2O <=> Benzoate + Ammonia (R05590, EC 3.5.1.4). Catalysed by amidase: Rru_A0983.
3-Hydroxy-5-oxohexanoate => 3-Hydroxy-5-oxohexanoyl-CoA. 3-Hydroxy-5-oxohexanoate + Acetyl-CoA <=> 3-Hydroxy-5-oxohexanoyl-CoA + Acetate (R07832, EC 2.8.3.8). Catalysed by acetate CoA/acetoacetate CoA-transferase alpha subunit: Rru_A1383, Rru_A1472; acetate CoA/acetoacetate CoA-transferase beta subunit: Rru_A1382, Rru_A1471.

Compounds on the reference map, across all species
Catechol; Anthranilate; Phenol; 4-Hydroxybenzoate; Benzoate; 2,3-Dihydroxybenzoate; 3,4-Dihydroxybenzoate; Benzaldehyde; Aniline; p-Benzoquinone; Benzoyl-CoA; Hydroquinone; 4-Aminobenzoate; 3-Hydroxyanthranilate; 4-Hydroxybenzaldehyde; 4-Hydroxy-3-methoxy-benzaldehyde; 4-Nitrophenol; Crotonoyl-CoA; 1,2,3-Trihydroxybenzene; (S)-3-Hydroxybutanoyl-CoA; Gallate; o-Methoxyphenol; (R)-Mandelate; (S)-Mandelate; 2-Aminophenol; alpha-Oxo-benzeneacetic acid; Phloroglucinol; 2-Maleylacetate; 4-Nitrocatechol; Anthraniloyl-CoA; 4-Hydroxyaniline; Hydroxylaminobenzene; Phenolic phosphate; Benzene-1,2,4-triol; 4-Hydroxybenzoyl-CoA; (S)-4-Hydroxymandelate; 4-Nitrophenyl phosphate; 4-Hydroxyphenylglyoxylate; 2-Pyrone-4,6-dicarboxylate; 2-Aminomuconate semialdehyde; (1E)-4-Oxobut-1-ene-1,2,4-tricarboxylate; 4-Carboxy-2-hydroxymuconate semialdehyde; 2-Amino-5-oxocyclohex-1-enecarbonyl-CoA; 3-O-Methylgallate; Benzoyl phosphate; Vanillyl alcohol; 4-Aminobenzenesulfonate; Terephthalate; Parathion; Aminoparathion; Paraoxon; Diethylthiophosphoric acid; Diethylphosphoric acid; Vanillate; 4-Carboxy-4'-sulfoazobenzene; 4-Sulfocatechol; 3-Sulfomuconate; 4-Sulfolactone; Dihydrophloroglucinol; Nitrobenzene; Nitrosobenzene; 2-Hydroxy-1,4-benzoquinone; (R)-Mandelamide; 1,4-Cyclohexanedione; Benzonitrile; Benzamide; Syringic acid; 3-Nitrophenol; 3-Hydroxyaminophenol; Aminohydroquinone; Phenylboronic acid; o-Nitrobenzoate; o-Hydroxylaminobenzoate; Cyclopropanecarboxylate; Cyclopropanecarboxyl-CoA; 3-Hydroxy-5-oxohexanoate; 3-Hydroxy-5-oxohexanoyl-CoA; Thiobenzamide; Thiobenzamide S-oxide; Thiobenzamide S,S-dioxide; 5-Carboxyvanillic acid; 4-Carboxy-2-hydroxy-6-methoxy-6-oxohexa-2,4-dienoate; 5,5'-Dehydrodivanillate; 2,2',3-Trihydroxy-3'-methoxy-5,5'-dicarboxybiphenyl; 4-[2-(5-Carboxy-2-hydroxy-3-methoxyphenyl)-2-oxoethylidene]-2-hydroxy-2-pentenedioate; 4-Aminocatechol

This pathway is Aminobenzoate degradation - Rhodospirillum rubrum ATCC 11170.
KEGG pathway rru00627
Class: Metabolism > Xenobiotics biodegradation and metabolism

Related pathways
Benzoate degradation; Tryptophan metabolism
